DTTP biosynthesis in Bifidobacterium lemurum

Class: Pyrimidine metabolism. Proteins placed by automatic annotation (unreviewed entries).

Member: thymidylate synthase (EC 2.1.1.45). Genes: thyA (BLEM_0447, A0A261FVJ9)
  dUMP + (6R)-5,10-methylene-5,6,7,8-tetrahydrofolate = 7,8-dihydrofolate + dTMP [RHEA:12104]
